A KEGG organism pathway
Organism: Kluyveromyces marxianus (Eukaryotes > Fungi > Ascomycetes > Saccharomycetes)
Derived from the reference map by orthology, which does not show that the pathway is active here.

Genes:
APM4 (KLMA_10175): AP-2 complex subunit mu [K11826]
OSH2 (KLMA_10185): uncharacterized protein [K20456]
GTR1 (KLMA_10280): Ras-related GTP-binding protein A/B [K16185]
KOG1 (KLMA_10476): target of rapamycin complex 1 subunit KOG1 [K07204]
APL6 (KLMA_10480): AP-3 complex subunit beta [K12397]
PRC1 (KLMA_10499): carboxypeptidase Y [K13289; EC 3.4.16.5]
VMA3 (KLMA_10717): v-type proton ATPase subunit C [K02155]
RAV1 (KLMA_10727): regulator of V-ATPase in vacuolar membrane protein 1 [K24155]
VMA16 (KLMA_20085): v-type proton ATPase subunit c'' [K03661]
CHC1 (KLMA_20264): clathrin heavy chain [K04646]
GGA2 (KLMA_20450): ADP-ribosylation factor-binding protein GGA2 [K12404]
VMA7 (KLMA_20464): v-type proton ATPase subunit F [K02151]
FAB1 (KLMA_20473): 1-phosphatidylinositol-3-phosphate 5-kinase FAB1 [K00921; EC 2.7.1.150]
LST8 (KLMA_20480): target of rapamycin complex subunit LST8 [K08266]
VPS29 (KLMA_20560): vacuolar protein sorting-associated protein 29 [K18467]
FIG4 (KLMA_20622): polyphosphoinositide phosphatase [K22913; EC 3.1.3.-]
VMA2 (KLMA_20708): v-type proton ATPase subunit B [K02147]
TOR2 (KLMA_30046): serine/threonine-protein kinase TOR2 [K07203; EC 2.7.11.1]
PEP5 (KLMA_30081): vacuolar membrane protein PEP5 [K20179]
APL2 (KLMA_30117): AP-1 complex subunit beta-1 [K12392]
APS3 (KLMA_30206): AP-3 complex subunit sigma [K12399]
FUN26 (KLMA_30234): nucleoside transporter FUN26 [K15014]
VPS41 (KLMA_30373): vacuolar protein sorting-associated protein 41 [K20184]
VMA10 (KLMA_30420): v-type proton ATPase subunit G [K02152]
VMA8 (KLMA_30660): v-type proton ATPase subunit D [K02149]
APS1 (KLMA_40289): AP-1 complex subunit sigma-1 [K12394]
NCR1 (KLMA_40322): niemann-Pick type C-related protein 1 [K12385]
ERS1 (KLMA_40336): cystine transporter [K12386]
VPH1 (KLMA_40417): v-type proton ATPase subunit A [K02154]
VMA6 (KLMA_40440): v-type proton ATPase subunit D [K02146]
VPS33 (KLMA_40466): vacuolar protein sorting-associated protein 33 [K20182]
VAM6 (KLMA_40521): vacuolar morphogenesis protein 6 [K20183]
PEP8 (KLMA_50060): vacuolar protein sorting-associated protein 26 [K18466]
BTN1 (KLMA_50065): battenin [K12389]
VMA4 (KLMA_50109): v-type proton ATPase subunit E [K02150]
GTR2 (KLMA_50141): Ras-related GTP-binding protein C/D [K16186]
APS2 (KLMA_50225): AP-2 complex subunit sigma [K11827]
VPS35 (KLMA_50259): vacuolar protein sorting-associated protein 35 [K18468]
APM1 (KLMA_50404): AP-1 complex subunit mu-1-I [K12393]
TEL2 (KLMA_50440): telomere length regulation protein TEL2 [K11137]
PEP3 (KLMA_50524): vacuolar membrane protein PEP3 [K20181]
KLMA_60138: uncharacterized protein [K13289; EC 3.4.16.5]
VMA5 (KLMA_60175): v-type proton ATPase subunit C [K02148]
STV1 (KLMA_60192): v-type proton ATPase subunit A [K02154]
APM2 (KLMA_60308): AP-1 complex subunit mu-1 [K12393]
TTI1 (KLMA_60322): TEL2-interacting protein 1 [K20403]
APM3 (KLMA_60342): AP-3 complex subunit mu [K12398]
APL5 (KLMA_60372): AP-3 complex subunit delta [K12396]
VPS16 (KLMA_60397): vacuolar protein sorting-associated protein 16 [K20180]
VMA1 (KLMA_60497): v-type proton ATPase catalytic subunit A [K02145; EC 7.1.2.2]
VMA13 (KLMA_70122): v-type proton ATPase subunit H [K02144]
APL4 (KLMA_70137): AP-1 complex subunit gamma-1 [K12391]
VMA11 (KLMA_70216): v-type proton ATPase 16 kDa proteolipid subunit 2 [K02155]
OSH3 (KLMA_70257): uncharacterized protein [K20463]
APL3 (KLMA_70342): AP-2 complex subunit alpha [K11824]
AVT3 (KLMA_70424): vacuolar amino acid transporter 3 [K14209]
YPT7 (KLMA_80039): GTP-binding protein YPT7 [K07897; EC 3.6.5.2]
APL1 (KLMA_80077): AP-2 complex subunit beta [K11825]
AVT4 (KLMA_80233): vacuolar amino acid transporter 4 [K14209]
MRL1 (KLMA_80308): mannose 6-phosphate receptor-like protein 1 [K10089]
VPS13 (KLMA_80407): vacuolar protein sorting-associated protein 13 [K19525]

Name of this pathway: Lysosome - Kluyveromyces marxianus
KEGG pathway kmx04142
Class: Cellular Processes > Transport and catabolism
